Organism: Brassica napus
Source: MapMan bin assignment (PLAZA 5.0)

Arginine (12):
A02p14320 A03p28290 A04p06350 A05p10660 A07p14910 C02p23180 C03p34220 C04p13760 C04p39880 C04p63810 C07p21890 C07p21910

Gamma-aminobutyrate (11):
C01p42030, C07p11330, C05p41220, A05p26630, A07p44510, C06p53340, A01p32960, A05p26600, C05p16060, A07p07570, A06p13550

Proline (11):
C02p56110, A06p39640, A04p11600, C04p45330, A06p29230, C07p38660, C09p04450, A09p04220, C03p64300, C02p62290, A02p37110

Lysine (23):
A01p05020, A03p61830, A03p61840, A03p64220, A07p13210, A07p13220, A07p13260, A08p01230, A08p27710, A09p40450, A10p05580, C01p05470, C03p91970, C05p05130, C05p23720, C07p19800, C07p19810, C07p19830, C07p19840, C07p19850, C07p59520, C07p61680, C08p22580

Threonine (17):
A01p42070, A03p35710, A05p39000, A05p42950, A06p05590, A08p35050, A09p65810, C03p43380, C05p06710, C05p58030, C05p62730, C08p11600, C08p11640, C08p11680, C08p11970, C08p12030, C08p49900

Cysteine (18):
A02p22680, A06p00940, A06p12380, A06p36970, A07p25860, A07p27230, A07p44350, A08p01500, C01p17180, C02p36310, C03p82980, C03p91630, C05p14650, C06p09290, C06p28100, C06p30000, C06p53140, C07p41510

Branched-chain (70):
A01p24600, A02p13400, A03p04090, A03p26840, A03p34910, A03p41380, A03p62570, A04p22380, A05p03740, A05p29850, A05p32500, A06p04750, A06p06740, A06p06750, A06p17460, A06p18040, A06p21480, A07p17890, A07p25120, A08p00610, A08p03100, A08p03360, A08p03370, A08p12720, A08p15410,
A08p17180, A08p18440, A08p28970, A08p34200, A08p34210, A09p10440, A09p20470, A09p65210, A09p68350, C01p30690, C02p21700, C03p04550, C03p32180, C03p42490, C03p50560, C03p50630, C03p69900, C03p83680, C03p86150, C03p87510, C03p89440, C03p89460, C03p89710, C03p92820, C04p04440,
C04p21590, C04p24580, C04p58490, C05p08230, C05p08240, C05p20280, C05p45050, C05p49120, C06p02440, C06p05000, C06p26780, C07p60130, C08p13380, C08p13390, C08p20810, C08p24690, C08p49150, C08p52920, C09p12380, C09p25850

Aromatic (66):
C07p00330, A02p32810, C01p11070, C03p84820, A09p56070, C01p10840, A03p27000, A09p58800, C06p17430, C07p00740, A07p00130, A09p53560, A09p56000, A07p00370, C05p11110, A07p26630, A01p14900, C03p84810, C07p52920, C02p50500, A09p58940, A06p09440, A01p09520, A09p27610, A06p43650,
C02p17670, C03p32400, A02p23620, C07p56180, A02p10650, C08p38990, C06p54160, C03p84800, C09p30730, A03p54540, A01p14890, A09p23870, C02p17750, A03p54560, A08p16210, A07p00360, A01p09260, C07p00720, C03p84770, C02p37380, C01p18580, A09p12570, C07p56200, C02p30770, C03p84760,
A05p16410, A03p58080, A03p58070, C08p42120, A02p10590, C07p33210, C07p52900, C09p15230, C01p11080, A07p45300, C09p14920, C09p44170, C06p29100, A09p12830, C08p42260, A09p12840

Methionine (2):
A09p14480, C09p17470

MapMan bin: Amino acid metabolism > degradation
Identifier: 4.2
Parent bin: Amino acid metabolism
Child terms with annotated genes: Amino acid metabolism > degradation > arginine (12); Amino acid metabolism > degradation > gamma-aminobutyrate (GABA) (11); Amino acid metabolism > degradation > proline (11); Amino acid metabolism > degradation > lysine (23); Amino acid metabolism > degradation > threonine (17); Amino acid metabolism > degradation > cysteine (18); Amino acid metabolism > degradation > branched-chain amino acid (70); Amino acid metabolism > degradation > aromatic amino acid (66); Amino acid metabolism > degradation > methionine (2)
